Tetrahydrofolate interconversion in Vavraia culicis subsp. floridensis

Class: One-carbon metabolism. Proteins placed by automatic annotation (unreviewed entries).

Member: glycine hydroxymethyltransferase (EC 2.1.2.1). Genes: VCUG_01481 (L2GTP4), VCUG_01478 (L2GUQ4)
  (6R)-5,10-methylene-5,6,7,8-tetrahydrofolate + glycine + H2O = (6S)-5,6,7,8-tetrahydrofolate + L-serine [RHEA:15481]
Other members. Genes: VCUG_00329 (L2GWN7)
